A KEGG organism pathway
Organism: Arthrobacter caoxuetaonis (Prokaryotes > Bacteria > Actinomycetota > Arthrobacter)
Derived from the reference map by orthology, which does not show that the pathway is active here.

Genes
  eno (NF551_04545): phosphopyruvate hydratase [K01689; EC 4.2.1.11]
  NF551_05955: polyribonucleotide nucleotidyltransferase [K00962; EC 2.7.7.8]
  NF551_13105: DEAD/DEAH box helicase [K05592; EC 5.6.2.7]
  NF551_01930: RecQ family ATP-dependent DNA helicase [K03654; EC 5.6.2.4]
  rho (NF551_11185): transcription termination factor Rho [K03628]
  NF551_06030: ribonuclease J [K12574; EC 3.1.-.-]
  dnaK (NF551_14150): molecular chaperone DnaK [K04043]
  groL (NF551_02785): chaperonin GroEL [K04077; EC 5.6.1.7]
  groL (NF551_12445): chaperonin GroEL [K04077; EC 5.6.1.7]
  NF551_13010: RNA degradosome polyphosphate kinase [K00937; EC 2.7.4.1]
  ppk2 (NF551_03270): polyphosphate kinase 2 [K22468; EC 2.7.4.34]
  NF551_16420: CCA tRNA nucleotidyltransferase [K00974; EC 2.7.7.72, 3.1.3.-, 3.1.4.-]

The pathway described above: RNA degradation - Arthrobacter caoxuetaonis
KEGG pathway acao03018
Class: Genetic Information Processing > Folding, sorting and degradation
